A KEGG organism pathway
Organism: Oncorhynchus mykiss (rainbow trout) (Eukaryotes > Animals > Fishes > other Teleostei)
Projected from a reference pathway through KEGG orthologs, so not all of it need apply to this organism.

Interactions and regulation (reference wiring, genes placed by orthology)
  sugt1 activates 110511898 [NOD1]/110511923 [NOD1]/110539162 [NOD1].
  110511898 [NOD1]/110511923 [NOD1]/110539162 [NOD1] activates atg16l1 and 110508995 [RIPK2] group (110508995 [RIPK2], 110530062 [RIPK2], 110506391 [RIPK2], 110526239 [RIPK2]).
  atg16l1 binds 110514282 [ATG5]/110486995 [ATG5] and 110537203 [ATG12]/118936409 [ATG12].
  atg16l1 activates gbrap group (gbrap, gabarapl2, map1lc3a, map1lc3cl, map1lc3c, map1lc3b, 110534218 [GABARAP], 118944417 [GABARAP], 110509134 [GABARAP], 110537275 [GABARAP], 110513840 [GABARAP], 110531818 [GABARAP], 110511247 [MAP1LC], 110486037 [MAP1LC]).
  110537203 [ATG12]/118936409 [ATG12] activates gbrap group.
  110514282 [ATG5]/110486995 [ATG5] binds 110537203 [ATG12]/118936409 [ATG12].
  110514282 [ATG5]/110486995 [ATG5] activates gbrap group.
  110508995 [RIPK2] group activates ikbkg/110532862 [IKBKG].
  ikbkg/110532862 [IKBKG] binds ikbkb group (ikbkb, 110491527 [IKBKA], 110491813 [IKBKA], 110499151 [IKBKA]).
  ikbkb group activates nfkbiab group (nfkbiab, 110522049 [NFKBIA], 100136058 [NFKBIA], 110497729 [NFKBIA]) by phosphorylation.
  nfkbiab group dissociates from 110488722 [NFKB1] group (110488722 [NFKB1], 110504918 [NFKB1], 110531834 [RELA], 110500691 [RELA]).
  110488722 [NFKB1] group activates il1b group (il1b, 110509557 [IL1B], 100136024 [IL1B], 110536401 [IL1B]), il-18, il6/110496949 [IL6], tnf group (tnf, tnfa, tnf-alpha, 110496727 [TNF]) and il-8/110489463 [IL8]/110538491 [IL8].
  110508995 [RIPK2] group activates tab1 group (tab1, tab3, 110485597 [MAP3K7IP1], 110522153 [MAP3K7IP2], 110529530 [MAP3K7IP2], 110524038 [MAP3K7IP3]) and traf3/110505762 [TRAF3].
  traf3/110505762 [TRAF3] activates ikbke.
  ikbke binds tbk1/110527112 [TBK1] and 110501503 [TANK]/110520065 [TANK].
  ikbke activates irf3/110497044 [IRF7]/100750228 [IRF7] by phosphorylation.
  irf3/110497044 [IRF7]/100750228 [IRF7] activates ifn1 group (ifn1, ifn5, ifn3, ifn2, ifnphi1, 118951907 [IFNA], 118951912 [IFNA], 118951913 [IFNA], 118951914 [IFNA], 118951915 [IFNA], 118951916 [IFNA], 118951917 [IFNA], 100136140 [IFNA], 110510821 [IFNA], 110511235 [IFNA], 110485144 [IFNA], 110485148 [IFNA], 110538043 [IFNA], 110538045 [IFNA], 110538046 [IFNA], 110538047 [IFNA], 110538048 [IFNA], 110538049 [IFNA], 110538053 [IFNA], 110538058 [IFNA], 110538059 [IFNA], 110517168 [IFNA], 110517705 [IFNA], 110517824 [IFNA], 110538937 [IFNA], 110538938 [IFNA], 110538940 [IFNA], 110538941 [IFNA], 110538942 [IFNA], 110539157 [IFNA], 110539158 [IFNA], 110539160 [IFNA], 110539161 [IFNA], 118936262 [IFNA], 118936363 [IFNA], 118936417 [IFNA], 118937708 [IFNA], 118937709 [IFNA], 118937711 [IFNA], 118937713 [IFNA], 118937891 [IFNA], 118937892 [IFNA], 118937893 [IFNA], 118938066 [IFNA], 118938067 [IFNA], 118938265 [IFNA], 118938266 [IFNA], 118938267 [IFNA], 118938268 [IFNA], 118938269 [IFNA], 118938270 [IFNA], 118938271 [IFNA], 118938272 [IFNA], 118938273 [IFNA], 118938274 [IFNA]).
  tab1 group binds 110522122 [MAP3K7] group (110522122 [MAP3K7], 110529509 [MAP3K7], 110498078 [MAP3K7], 110505368 [MAP3K7]).
  110522122 [MAP3K7] group activates ikbkb group, 110521892 [ERK] group (110521892 [ERK], 110535142 [ERK], 110525139 [ERK], 110539092 [ERK]), mapk10 group (mapk10, 110488604 [JNK], 110502239 [JNK], 110510208 [JNK], 110523975 [JNK], 110491440 [JNK], 110499038 [JNK], 110525944 [JNK]) and mapk12a group (mapk12a, mapk14a, mapk13, 110494762 [P38], 110528948 [P38], 110490392 [P38], 110490762 [P38], 110497890 [P38], 110491903 [P38], 110532744 [P38], 110532753 [P38], 110500090 [P38], 110500091 [P38]) by phosphorylation.
  110521892 [ERK] group activates jun group (jun, june, 110508530 [JUN], 100136112 [JUN], 110523115 [JUN], 110530532 [JUN]) by phosphorylation.
  jun group activates il1b group, il-18, il6/110496949 [IL6], tnf group and il-8/110489463 [IL8]/110538491 [IL8].
  mapk12a group activates jun group by phosphorylation.
  mapk10 group activates jun group by phosphorylation.
  sharpin group (sharpin, shrprbck1r, rbck1, 110508618 [SHARPIN], 110489697 [RNF31], si:dkey-181m9.8, 110530336 [RNF31], 110508709 [RNF31], 110536554 [RNF31]) activates 110508995 [RIPK2] group by ubiquitination.
  xiap/110489126 [XIAP] activates 110508995 [RIPK2] group by ubiquitination.
  birc2/110533228 [BIRC2_3] activates 110508995 [RIPK2] group by ubiquitination.
  trip6 group (trip6, 118936359 [TRIP6], 110500597 [TRIP6], 110500598 [TRIP6]) activates 110508995 [RIPK2] group.
  card9/110535743 [CARD9] activates 110508995 [RIPK2] group.
  traf2 group (traf2, traf2b, traf2a, traf5, traf6, 110509690 [TRAF2], 110523473 [TRAF2], 110493771 [TRAF5], 110506983 [TRAF6]) activates 110508995 [RIPK2] group.
  tnfaip3/110502983 [TNFAIP3] activates 110508995 [RIPK2] group.
  nod2 activates mavs.
  mavs activates traf3/110505762 [TRAF3].
  110509697 [ERBIN]/110522834 [ERBIN] inhibits nod2.
  nod2 activates 110508995 [RIPK2] group, 110537203 [ATG12]/118936409 [ATG12], 110514282 [ATG5]/110486995 [ATG5] and atg16l1.
  nlrx1 inhibits mavs.
  ATP activates p2rx7/110525512 [P2RX7].
  110521475 [PYCARD] group (110521475 [PYCARD], 110488391 [PYCARD], 110523645 [PYCARD], 110530050 [PYCARD], 110516260 [PYCARD], 118940262 [PYCARD]) activates 110503799 [CASP1]/110507087 [CASP1].
  irf9/110489699 [IRF9] binds stat1b group (stat1b, stat1-1, stat1-2, stat2, 110520020 [STAT1], 110527523 [STAT1]).
  Calcium cation activates casr group (casr, 110511708 [GPRC6A], 110511716 [GPRC6A], 110485107 [GPRC6A], 110498217 [GPRC6A]).
  casr group activates plcb3 group (plcb3, 110522448 [PLCB], 110529235 [PLCB], 110529236 [PLCB], 110510780 [PLCB], 110497805 [PLCB], 110505469 [PLCB], 110505652 [PLCB], 110521072 [PLCB]).
  plcb3 group activates D-myo-Inositol 1,4,5-trisphosphate.
  D-myo-Inositol 1,4,5-trisphosphate activates itpr1b group (itpr1b, 110528182 [ITPR1], 110494246 [ITPR1], 110494585 [ITPR1], 110522681 [ITPR2], 110497694 [ITPR2], 110492618 [ITPR3], 110532282 [ITPR3]).
  itpr1b group activates Calcium cation.
  110521475 [PYCARD] group binds 110503799 [CASP1]/110507087 [CASP1].
  casp8 group (casp8, 110508466 [CASP8], 110502170 [CASP8], 110530629 [CASP8], 110520142 [CASP8]) activates 110503799 [CASP1]/110507087 [CASP1].
  casp8 group binds fadd/110506335 [FADD].
  110499420 [CARD16_17_18] inhibits 110503799 [CASP1]/110507087 [CASP1].
  ticam1 activates irf3/110497044 [IRF7]/100750228 [IRF7].
  ifn1 group activates 110527592 [IFNAR1]/110520638 [IFNAR2]/110501424 [IFNAR2].
  110527592 [IFNAR1]/110520638 [IFNAR2]/110501424 [IFNAR2] activates jak1 group (jak1, 110521800 [JAK1], 110509035 [JAK1], 110530021 [JAK1]) and 110538425 [TYK2]/110486365 [TYK2].
  jak1 group binds 110538425 [TYK2]/110486365 [TYK2].
  jak1 group activates stat1b group.
  nampt2 group (nampt2, 110490269 [NAMPT], 110500207 [NAMPT], 110500466 [NAMPT]) activates gp91phox/118936247 [CYBB].
  gp91phox/118936247 [CYBB] binds cyba.
  L-Homocysteine activates gp91phox/118936247 [CYBB].
  ripk3 group (ripk3, 110508625 [RIPK1], 110530438 [RIPK1], 110521454 [RIPK3]) activates dnm1l group (dnm1l, si:dkey-32e23.4, 110524698 [DNM1L], 110500222 [DNM1L]).
  dhx33 binds mavs.
  mavs binds mfn1a group (mfn1a, mfn2, 110524016 [MFN1], 110533192 [MFN1]).
  110496349 [TXNIP] group (110496349 [TXNIP], 110513274 [TXNIP], 110486333 [TXNIP], 110488228 [TXNIP]) binds 110512820 [TXN] group (110512820 [TXN], 110531622 [TXN], 110538471 [TXN], 110486513 [TXN], 118936858 [TXN], 110500479 [TXN]).
  sugt1 binds hsp90ab1 group (hsp90ab1, hsp90bb, 110522488 [HSP90A], 110529844 [HSP90A], 110529845 [HSP90A]).
  myd88 activates irak4.
  irak4 binds traf6/110506983 [TRAF6].
  irak4 activates ikbkg/110532862 [IKBKG].
  nfkbiab group activates 110488722 [NFKB1] group by dissociation.
  traf6/110506983 [TRAF6] binds ikbkg/110532862 [IKBKG].
  110503799 [CASP1]/110507087 [CASP1] activates il1b group and il-18.
  rhoca group (rhoca, rhoa, rhoab, 110528412 [RHOA], 110529252 [RHOA], 110492267 [RHOA], 110492312 [RHOA], 110532339 [RHOA]) activates 110495121 [PKN1] group (110495121 [PKN1], 110538283 [PKN1], 110485853 [PKN1], 110486506 [PKN1], 110508219 [PKN2], 110530089 [PKN2], zgc:153916).
  110504688 [STING1]/110487764 [STING1] activates tbk1/110527112 [TBK1].
  tbk1/110527112 [TBK1] activates irf3/110497044 [IRF7]/100750228 [IRF7] and 110488722 [NFKB1] group.
  110488722 [NFKB1] group activates ifn1 group.

Genes
  110511898: nucleotide-binding oligomerization domain-containing protein 1 isoform X1 [K08727]
  110511923: nucleotide-binding oligomerization domain-containing protein 1 [K08727]
  110539162: nucleotide-binding oligomerization domain-containing protein 1 isoform X1 [K08727]
  110508995: receptor-interacting serine/threonine-protein kinase 2 [K08846; EC 2.7.11.1]
  110530062: receptor-interacting serine/threonine-protein kinase 2 [K08846; EC 2.7.11.1]
  110506391: receptor-interacting serine/threonine-protein kinase 2 isoform X2 [K08846; EC 2.7.11.1]
  110526239: receptor-interacting serine/threonine-protein kinase 2 isoform X1 [K08846; EC 2.7.11.1]
  ikbkg (110492712): NF-kappa-B essential modulator isoform X1 [K07210]
  110532862: inhibitor of nuclear factor kappa-B kinase subunit gamma [K07210]
  110491527: inhibitor of nuclear factor kappa-B kinase subunit alpha [K04467; EC 2.7.11.10]
  110491813: inhibitor of nuclear factor kappa-B kinase subunit alpha isoform X1 [K04467; EC 2.7.11.10]
  110499151: inhibitor of nuclear factor kappa-B kinase subunit alpha [K04467; EC 2.7.11.10]
  ikbkb (110536185): inhibitor of nuclear factor kappa-B kinase subunit beta [K07209; EC 2.7.11.10]
  110522049: NF-kappa-B inhibitor alpha [K04734]
  100136058: inhibitor of nuclear factor kappa B alpha [K04734]
  110497729: NF-kappa-B inhibitor alpha [K04734]
  nfkbiab (110505735): NF-kappa-B inhibitor alpha [K04734]
  110488722: nuclear factor NF-kappa-B p105 subunit [K02580]
  110504918: nuclear factor NF-kappa-B p105 subunit [K02580]
  110531834: transcription factor p65 [K04735]
  110500691: transcription factor p65 [K04735]
  110509557: interleukin 1 beta [K04519]
  100136024: interleukin 1 beta [K04519]
  il1b (110522811): interleukin-1 beta [K04519]
  110536401: interleukin 1 beta [K04519]
  il-18 (100136640): interleukin 18 [K05482]
  il6 (100136689): interleukin-6 precursor [K05405]
  110496949: interleukin 6 [K05405]
  tnf-alpha (100136034): putative tumour necrosis factor alpha [K03156]
  tnf (100136064): tumor necrosis factor [K03156]
  110496727: tumor necrosis factor superfamily, member 2 [K03156]
  tnfa (110487867): tumor necrosis factor [K03156]
  110489463: C-X-C motif chemokine 11-1 [K10030]
  il-8 (100136039): putative cxc chemokine precursor [K10030]
  110538491: interleukin 8 [K10030]
  nod2 (100529152): nucleotide-binding oligomerization domain-containing protein 2 [K10165]
  110522122: mitogen-activated protein kinase kinase kinase 7 isoform X4 [K04427; EC 2.7.11.25]
  110529509: mitogen-activated protein kinase kinase kinase 7 isoform X2 [K04427; EC 2.7.11.25]
  110498078: mitogen-activated protein kinase kinase kinase 7 [K04427; EC 2.7.11.25]
  110505368: mitogen-activated protein kinase kinase kinase 7 [K04427; EC 2.7.11.25]
  tab1 (110494935): TAK1-binding protein 1 [K04403]
  110485597: TAK1-binding protein 1 [K04403]
  110522153: TAK1-binding protein 2 [K04404]
  110529530: TAK1-binding protein 2 [K04404]
  tab3 (110534958): TGF-beta-activated kinase 1 and MAP3K7-binding protein 3 isoform X1 [K12793]
  110524038: TGF-beta-activated kinase 1 and MAP3K7-binding protein 3 isoform X1 [K12793]
  110521892: mitogen-activated protein kinase 1 [K04371; EC 2.7.11.24]
  110535142: mitogen-activated protein kinase 1 isoform X1 [K04371; EC 2.7.11.24]
  110525139: mitogen-activated protein kinase 1 [K04371; EC 2.7.11.24]
  110539092: mitogen-activated protein kinase 1 [K04371; EC 2.7.11.24]
  110488604: mitogen-activated protein kinase 9 isoform X1 [K04440; EC 2.7.11.24]
  110502239: mitogen-activated protein kinase 8 isoform X2 [K04440; EC 2.7.11.24]
  110510208: mitogen-activated protein kinase 9 isoform X1 [K04440; EC 2.7.11.24]
  mapk10 (110536777): mitogen-activated protein kinase 10 isoform X1 [K04440; EC 2.7.11.24]
  110523975: mitogen-activated protein kinase 10 isoform X1 [K04440; EC 2.7.11.24]
  110491440: mitogen-activated protein kinase 8 isoform X4 [K04440; EC 2.7.11.24]
  110499038: mitogen-activated protein kinase 8 isoform X3 [K04440; EC 2.7.11.24]
  110525944: mitogen-activated protein kinase 8 isoform X1 [K04440; EC 2.7.11.24]
  110494762: mitogen-activated protein kinase 14A isoform X1 [K04441; EC 2.7.11.24]
  110528948: mitogen-activated protein kinase 14A isoform X1 [K04441; EC 2.7.11.24]
  mapk12a (110522951): mitogen-activated protein kinase 12 [K04441; EC 2.7.11.24]
  110490392: mitogen-activated protein kinase 12 isoform X3 [K04441; EC 2.7.11.24]
  110490762: mitogen-activated protein kinase 11 isoform X1 [K04441; EC 2.7.11.24]
  110497890: mitogen-activated protein kinase 12 isoform X1 [K04441; EC 2.7.11.24]
  110491903: mitogen-activated protein kinase 14A [K04441; EC 2.7.11.24]
  mapk14a (110491913): mitogen-activated protein kinase 14A isoform X1 [K04441; EC 2.7.11.24]
  mapk13 (110532174): mitogen-activated protein kinase 13 [K04441; EC 2.7.11.24]
  110532744: mitogen-activated protein kinase 14A isoform X1 [K04441; EC 2.7.11.24]
  110532753: mitogen-activated protein kinase 14A [K04441; EC 2.7.11.24]
  110500090: mitogen-activated protein kinase 12 isoform X1 [K04441; EC 2.7.11.24]
  110500091: mitogen-activated protein kinase 11 [K04441; EC 2.7.11.24]
  110508530: transcription factor AP-1 [K04448]
  jun (110521616): transcription factor AP-1 isoform X1 [K04448]
  100136112: transcription factor AP-1 [K04448]
  110523115: transcription factor AP-1 [K04448]
  june (110536876): junE proto-oncogene, AP-1 transcription factor subunit [K04448]
  110530532: transcription factor AP-1 [K04448]
  atg16l1 (110507314): autophagy-related protein 16-1 isoform X1 [K17890]
  110514282: autophagy protein 5 [K08339]
  110486995: autophagy protein 5 [K08339]
  110537203: ubiquitin-like protein ATG12 [K08336]
  118936409: ubiquitin-like protein ATG12 [K08336]
  110534218: gamma-aminobutyric acid receptor-associated protein isoform X1 [K08341]
  118944417: gamma-aminobutyric acid receptor-associated protein-like 2 [K08341]
  110509134: gamma-aminobutyric acid receptor-associated protein-like 1 [K08341]
  110537275: gamma-aminobutyric acid receptor-associated protein-like 1 [K08341]
  gbrap (100305187): Gamma-aminobutyric acid receptor-associated protein [K08341]
  gabarapl2 (100305205): Gamma-aminobutyric acid receptor-associated protein-like 2 [K08341]
  110513840: gamma-aminobutyric acid receptor-associated protein-like 2 [K08341]
  110531818: gamma-aminobutyric acid receptor-associated protein [K08341]
  map1lc3a (110527665): microtubule-associated proteins 1A/1B light chain 3A [K10435]
  map1lc3cl (110489065): microtubule-associated proteins 1A/1B light chain 3C [K10435]
  110511247: microtubule-associated proteins 1A/1B light chain 3B [K10435]
  110486037: microtubule-associated proteins 1A/1B light chain 3C [K10435]
  map1lc3c (110493754): microtubule-associated proteins 1A/1B light chain 3C [K10435]
  map1lc3b (118941186): microtubule-associated proteins 1A/1B light chain 3B [K10435]
  sugt1 (110508461): protein SGT1 homolog isoform X1 [K12795]
  110508618: ranBP-type and C3HC4-type zinc finger-containing protein 1 isoform X1 [K20894]
  sharpin (110530450): ranBP-type and C3HC4-type zinc finger-containing protein 1-like [K20894]
  shrprbck1r (110489702): ranBP-type and C3HC4-type zinc finger-containing protein 1 isoform X1 [K10630; EC 2.3.2.31]
  rbck1 (110494153): ranBP-type and C3HC4-type zinc finger-containing protein 1 isoform X1 [K10630; EC 2.3.2.31]
  110489697: E3 ubiquitin-protein ligase RNF31 [K11974; EC 2.3.2.31]
  si:dkey-181m9.8 (110529988): uncharacterized protein si:dkey-181m9.8 isoform X1 [K11974; EC 2.3.2.31]
  110530336: E3 ubiquitin-protein ligase RNF31 isoform X1 [K11974; EC 2.3.2.31]
  110508709: E3 ubiquitin-protein ligase RNF31 isoform X2 [K11974; EC 2.3.2.31]
  110536554: E3 ubiquitin-protein ligase RNF31 isoform X1 [K11974; EC 2.3.2.31]
  110489126: E3 ubiquitin-protein ligase XIAP isoform X1 [K04725; EC 2.3.2.27]
  xiap (110504588): E3 ubiquitin-protein ligase XIAP isoform X1 [K04725; EC 2.3.2.27]
  trip6 (110531727): thyroid receptor-interacting protein 6 [K12792]
  118936359: thyroid receptor-interacting protein 6-like [K12792]
  110500597: thyroid receptor-interacting protein 6 isoform X1 [K12792]
  110500598: thyroid receptor-interacting protein 6 isoform X1 [K12792]
  110509697: erbin isoform X1 [K12796]
  110522834: erbin isoform X1 [K12796]
  birc2 (110514649): baculoviral IAP repeat-containing protein 2 isoform X1 [K16060]
  110533228: baculoviral IAP repeat-containing protein 2 isoform X1 [K16060]
  110509690: TNF receptor-associated factor 2 [K03173; EC 2.3.2.27]
  traf2 (100136087): tumor necrosis factor receptor associated factor 2 [K03173; EC 2.3.2.27]
  110523473: TNF receptor-associated factor 2 [K03173; EC 2.3.2.27]
  traf2b (110523569): TNF receptor-associated factor 2 [K03173; EC 2.3.2.27]
  traf2a (110525908): TNF receptor-associated factor 2 isoform X1 [K03173; EC 2.3.2.27]
  traf5 (110486074): TNF receptor-associated factor 5 isoform X1 [K09849]
  110493771: TNF receptor-associated factor 5 isoform X1 [K09849]
  traf6 (110506216): TNF receptor-associated factor 6-like [K03175; EC 2.3.2.27]
  110506983: TNF receptor-associated factor 6 [K03175; EC 2.3.2.27]
  110535743: caspase recruitment domain-containing protein 9 [K12794]
  card9 (110525340): caspase recruitment domain-containing protein 9 isoform X1 [K12794]
  110502983: tumor necrosis factor alpha-induced protein 3 isoform X1 [K11859; EC 3.4.19.12]
  tnfaip3 (100136337): tumor necrosis factor alpha-induced protein 3 isoform X1 [K11859; EC 3.4.19.12]
  mavs (100499614): mitochondrial antiviral signaling [K12648]
  traf3 (110497707): TNF receptor-associated factor 3 [K03174]
  110505762: TNF receptor-associated factor 3 [K03174]
  tbk1 (110512608): serine/threonine-protein kinase TBK1 [K05410; EC 2.7.11.10]
  tbk1 (118936349): serine/threonine-protein kinase TBK1-like isoform X1 [K05410; EC 2.7.11.10]
  110527112: LOW QUALITY PROTEIN: inhibitor of nuclear factor kappa-B kinase subunit epsilon-like [K05410; EC 2.7.11.10]
  ikbke (110493262): inhibitor of nuclear factor kappa-B kinase subunit epsilon [K07211; EC 2.7.11.10]
  110501503: LOW QUALITY PROTEIN: TRAF family member-associated NF-kappa-B activator-like [K12650]
  110520065: TRAF family member-associated NF-kappa-B activator [K12650]
  irf3 (100750229): interferon regulatory factor 3 [K05411]
  110497044: interferon regulatory factor 7 [K09447]
  100750228: interferon regulatory factor 7 [K09447]
  118951907: interferon alpha [K05414]
  118951912: interferon alpha [K05414]
  118951913: interferon alpha [K05414]
  118951914: interferon alpha [K05414]
  118951915: interferon alpha [K05414]
  118951916: interferon alpha [K05414]
  118951917: interferon alpha [K05414]
  100136140: interferon alpha [K05414]
  ifn1 (100136273): interferon a3 precursor [K05414]
  ifn5 (100286821): type I interferon 5 precursor [K05414]
  ifn3 (100301673): type I interferon 3 precursor [K05414]
  ifn2 (100301676): type I interferon 2 precursor [K05414]
  110510821: interferon alpha [K05414]
  110511235: interferon alpha [K05414]
  110485144: interferon alpha [K05414]
  110485148: interferon alpha [K05414]
  110538043: interferon alpha [K05414]
  110538045: interferon alpha [K05414]
  110538046: interferon alpha [K05414]
  110538047: interferon alpha [K05414]
  110538048: interferon alpha [K05414]
  110538049: interferon alpha [K05414]
  ifnphi1 (110538051): interferon a3 [K05414]
  110538053: interferon alpha [K05414]
  110538058: interferon alpha [K05414]
  110538059: interferon alpha [K05414]
  110517168: interferon alpha [K05414]
  110517705: interferon alpha [K05414]
  110517824: interferon alpha [K05414]
  110538937: interferon alpha [K05414]
  110538938: interferon alpha [K05414]
  110538940: interferon alpha [K05414]
  110538941: interferon alpha [K05414]
  110538942: interferon alpha [K05414]
  110539157: interferon alpha [K05414]
  110539158: interferon alpha [K05414]
  110539160: interferon alpha [K05414]
  110539161: interferon alpha [K05414]
  118936262: interferon alpha [K05414]
  118936363: interferon alpha [K05414]
  118936417: interferon alpha [K05414]
  118937708: interferon alpha [K05414]
  118937709: interferon alpha [K05414]
  118937711: interferon alpha [K05414]
  118937713: interferon alpha [K05414]
  118937891: interferon alpha [K05414]
  118937892: interferon alpha [K05414]
  118937893: interferon alpha [K05414]
  118938066: interferon alpha [K05414]
  118938067: interferon alpha [K05414]
  118938265: interferon alpha [K05414]
  118938266: interferon alpha [K05414]
  118938267: interferon alpha [K05414]
  118938268: interferon alpha [K05414]
  118938269: interferon alpha [K05414]
  118938270: interferon alpha [K05414]
  118938271: interferon alpha [K05414]
  118938272: interferon alpha [K05414]
  118938273: interferon alpha [K05414]
  118938274: interferon alpha [K05414]
  nlrx1 (110503546): NLR family member X1 isoform X1 [K12653]
  110536021: anthrax toxin receptor 1 isoform X1 [K20909]
  110536457: anthrax toxin receptor 2 [K20909]
  antxr1b (110523707): anthrax toxin receptor 1 isoform X1 [K20909]
  110536997: anthrax toxin receptor 2 [K20909]
  110537215: anthrax toxin receptor 1 [K20909]
  110491434: anthrax toxin receptor 1 [K20909]
  antxr2b (110523927): ANTXR cell adhesion molecule 2b [K20909]
  110499033: anthrax toxin receptor 1 [K20909]
  110525181: anthrax toxin receptor 2 [K20909]
  110525650: anthrax toxin receptor 1 [K20909]
  110526097: anthrax toxin receptor 1 [K20909]
  110521475: uncharacterized protein LOC110521475 [K12799]
  110488391: apoptosis-associated speck-like protein containing a CARD [K12799]
  110523645: caspase recruitment domain-containing protein 8 [K12799]
  110530050: apoptosis-associated speck-like protein containing a CARD isoform X1 [K12799]
  110516260: apoptosis-associated speck-like protein containing a CARD [K12799]
  118940262: caspase recruitment domain-containing protein 8-like [K12799]
  110503799: caspase-1 isoform X1 [K01370; EC 3.4.22.36]
  110507087: caspase-1 [K01370; EC 3.4.22.36]
  110508652: apoptosis regulator Bcl-2 [K02161]
  110535287: apoptosis regulator Bcl-2 [K02161]
  bcl2a (110489720): apoptosis regulator Bcl-2 [K02161]
  110530404: apoptosis regulator Bcl-2 [K02161]
  110527901: bcl-2-like protein 1 [K04570]
  110492635: bcl-2-like protein 1 [K04570]
  110532256: bcl-2-like protein 1 [K04570]
  110494565: bcl-2-like protein 1 [K04570]
  ctsbb (100135964): cathepsin B precursor [K01363; EC 3.4.22.1]
  110497560: cathepsin B [K01363; EC 3.4.22.1]
  ctsba (110505888): cathepsin B [K01363; EC 3.4.22.1]
  110503806: pannexin-1 [K03443]
  110507644: pannexin-1 [K03443]
  110533772: pannexin-1 [K03443]
  p2rx7 (110535894): P2X purinoceptor 7 isoform X1 [K05220]
  110525512: P2X purinoceptor 4 [K05220]
  trpm2 (110502207): transient receptor potential cation channel subfamily M member 2 isoform X1 [K04977; EC 3.6.1.13]
  110513022: transient receptor potential cation channel subfamily M member 7 isoform X1 [K04982; EC 2.7.11.1]
  110526654: transient receptor potential cation channel subfamily M member 7 isoform X1 [K04982; EC 2.7.11.1]
  casr (110510087): extracellular calcium-sensing receptor [K04612]
  110511708: G-protein coupled receptor family C group 6 member A [K04622]
  110511716: G-protein coupled receptor family C group 6 member A-like [K04622]
  110485107: G-protein coupled receptor family C group 6 member A-like [K04622]
  110498217: G-protein coupled receptor family C group 6 member A [K04622]
  110522448: 1-phosphatidylinositol 4,5-bisphosphate phosphodiesterase beta-4 isoform X1 [K05858; EC 3.1.4.11]
  110529235: 1-phosphatidylinositol 4,5-bisphosphate phosphodiesterase beta-4 isoform X1 [K05858; EC 3.1.4.11]
  110529236: 1-phosphatidylinositol 4,5-bisphosphate phosphodiesterase beta-1 isoform X1 [K05858; EC 3.1.4.11]
  110510780: LOW QUALITY PROTEIN: 1-phosphatidylinositol 4,5-bisphosphate phosphodiesterase beta-3 [K05858; EC 3.1.4.11]
  110497805: 1-phosphatidylinositol 4,5-bisphosphate phosphodiesterase beta-1 isoform X1 [K05858; EC 3.1.4.11]
  110505469: 1-phosphatidylinositol 4,5-bisphosphate phosphodiesterase beta-2 [K05858; EC 3.1.4.11]
  110505652: 1-phosphatidylinositol 4,5-bisphosphate phosphodiesterase beta-1 isoform X1 [K05858; EC 3.1.4.11]
  plcb3 (110500326): 1-phosphatidylinositol 4,5-bisphosphate phosphodiesterase beta-3 isoform X1 [K05858; EC 3.1.4.11]
  110521072: 1-phosphatidylinositol 4,5-bisphosphate phosphodiesterase beta-1 isoform X1 [K05858; EC 3.1.4.11]
  itpr1b (110527884): LOW QUALITY PROTEIN: inositol 1,4,5-trisphosphate receptor type 1 [K04958]
  110528182: inositol 1,4,5-trisphosphate receptor type 1 isoform X9 [K04958]
  110494246: inositol 1,4,5-trisphosphate receptor type 1 isoform X1 [K04958]
  110494585: inositol 1,4,5-trisphosphate receptor type 1 isoform X1 [K04958]
  110522681: inositol 1,4,5-trisphosphate receptor type 2 isoform X1 [K04959]
  110497694: inositol 1,4,5-trisphosphate receptor type 2 isoform X1 [K04959]
  110492618: inositol 1,4,5-trisphosphate receptor type 3 isoform X1 [K04960]
  110532282: inositol 1,4,5-trisphosphate receptor type 3 [K04960]
  110537731: voltage-dependent anion-selective channel protein 1 [K05862]
  110533382: voltage-dependent anion-selective channel protein 1 [K05862]
  vdac2 (110502625): voltage-dependent anion-selective channel protein 2 [K15040]
  110502815: voltage-dependent anion-selective channel protein 2 [K15040]
  110530588: voltage-dependent anion-selective channel protein 2 [K15040]
  110499468: voltage-dependent anion-selective channel protein 2 [K15040]
  vdac3 (110536186): voltage-dependent anion-selective channel protein 2 isoform X3 [K15041]
  zgc:56235 (110523828): voltage-dependent anion-selective channel protein 2 isoform X2 [K15041]
  110537096: voltage-dependent anion-selective channel protein 2 isoform X1 [K15041]
  110525814: voltage-dependent anion-selective channel protein 2 isoform X1 [K15041]
  mcu (110492808): calcium uniporter protein, mitochondrial [K20858]
  110518228: calcium uniporter protein, mitochondrial-like [K20858]
  dhx33 (110533306): ATP-dependent RNA helicase DHX33 [K17820; EC 5.6.2.6]
  mfn1a (110529965): mitofusin-1 isoform X1 [K21356; EC 3.6.5.-]
  110524016: mitofusin-1 isoform X1 [K21356; EC 3.6.5.-]
  110533192: mitofusin-1 [K21356; EC 3.6.5.-]
  mfn2 (110532171): mitofusin-2 [K06030; EC 3.6.5.-]
  110508625: receptor-interacting serine/threonine-protein kinase 1 isoform X1 [K02861; EC 2.7.11.1]
  110530438: receptor-interacting serine/threonine-protein kinase 1 [K02861; EC 2.7.11.1]
  110521454: receptor-interacting serine/threonine-protein kinase 3 isoform X1 [K08847; EC 2.7.11.1]
  ripk3 (110531501): receptor-interacting serine/threonine-protein kinase 4 [K08847; EC 2.7.11.1]
  si:dkey-32e23.4 (110536015): dynamin-1-like protein isoform X1 [K17065; EC 3.6.5.5]
  110524698: dynamin-1-like protein isoform X1 [K17065; EC 3.6.5.5]
  dnm1l (110500027): dynamin-1-like protein isoform X1 [K17065; EC 3.6.5.5]
  110500222: dynamin-1-like protein isoform X1 [K17065; EC 3.6.5.5]
  110490269: nicotinamide phosphoribosyltransferase [K03462; EC 2.4.2.12]
  110500207: nicotinamide phosphoribosyltransferase [K03462; EC 2.4.2.12]
  110500466: nicotinamide phosphoribosyltransferase [K03462; EC 2.4.2.12]
  nampt2 (110494490): nicotinamide phosphoribosyltransferase 2 isoform X1 [K03462; EC 2.4.2.12]
  gp91phox (100329199): NADPH oxidase 1 [K21421; EC 1.-.-.-]
  118936247: cytochrome b-245 heavy chain-like [K21421; EC 1.-.-.-]
  cyba (100301566): cytochrome b558 alpha-subunit [K08009]
  110496349: thioredoxin-interacting protein [K20910]
  110513274: thioredoxin-interacting protein [K20910]
  110486333: thioredoxin-interacting protein [K20910]
  110488228: thioredoxin-interacting protein [K20910]
  110512820: thioredoxin-like [K03671]
  110531622: thioredoxin [K03671]
  110538471: thioredoxin, mitochondrial isoform X2 [K03671]
  110486513: thioredoxin, mitochondrial isoform X1 [K03671]
  118936858: thioredoxin-like [K03671]
  110500479: thioredoxin [K03671]
  nek7 (110521834): serine/threonine-protein kinase Nek7 isoform X2 [K20876; EC 2.7.11.34]
  110524793: serine/threonine-protein kinase Nek7 isoform X1 [K20876; EC 2.7.11.34]
  110509941: lys-63-specific deubiquitinase BRCC36 isoform X2 [K11864; EC 3.4.19.-]
  110533956: lys-63-specific deubiquitinase BRCC36 [K11864; EC 3.4.19.-]
  hsp90ab1 (100135839): heat shock protein HSP 90-beta [K04079]
  110522488: heat shock protein HSP 90-alpha isoform X2 [K04079]
  hsp90bb (100136599): heat shock 90kDa protein 1 beta isoform b [K04079]
  110529844: heat shock protein HSP 90-alpha [K04079]
  110529845: heat shock protein HSP 90-alpha 1 [K04079]
  110528612: NACHT, LRR and PYD domains-containing protein 1 homolog [K12801]
  110528614: NACHT, LRR and PYD domains-containing protein 1 homolog [K12801]
  110528615: NACHT, LRR and PYD domains-containing protein 1 homolog [K12801]
  110497194: NACHT, LRR and PYD domains-containing protein 1 homolog [K12801]
  110497197: NACHT, LRR and PYD domains-containing protein 1 homolog [K12801]
  110511088: NACHT, LRR and PYD domains-containing protein 1 homolog [K12801]
  110511715: NACHT, LRR and PYD domains-containing protein 1 homolog [K12801]
  110512945: NACHT, LRR and PYD domains-containing protein 1 homolog isoform X1 [K12801]
  110512946: NACHT, LRR and PYD domains-containing protein 1 homolog [K12801]
  110513570: NACHT, LRR and PYD domains-containing protein 1 homolog isoform X1 [K12801]
  110515418: NACHT, LRR and PYD domains-containing protein 1 homolog isoform X1 [K12801]
  110517048: NACHT, LRR and PYD domains-containing protein 1 homolog isoform X3 [K12801]
  118936495: NACHT, LRR and PYD domains-containing protein 1 homolog isoform X1 [K12801]
  118936810: NACHT, LRR and PYD domains-containing protein 1 homolog isoform X1 [K12801]
  118936811: NACHT, LRR and PYD domains-containing protein 1 homolog isoform X1 [K12801]
  118936812: NACHT, LRR and PYD domains-containing protein 1 homolog [K12801]
  118936814: NACHT, LRR and PYD domains-containing protein 1 homolog [K12801]
  118936856: NACHT, LRR and PYD domains-containing protein 1 homolog isoform X1 [K12801]
  110500402: NACHT, LRR and PYD domains-containing protein 1 homolog isoform X1 [K12801]
  110495782: proline-serine-threonine phosphatase-interacting protein 1 isoform X1 [K12804]
  110506762: proline-serine-threonine phosphatase-interacting protein 1 isoform X1 [K12804]
  110526640: proline-serine-threonine phosphatase-interacting protein 1 isoform X1 [K12804]
  110521117: proline-serine-threonine phosphatase-interacting protein 1 [K12804]
  110508466: caspase-8 [K04398; EC 3.4.22.61]
  110502170: caspase-8 isoform X1 [K04398; EC 3.4.22.61]
  110530629: caspase-8 [K04398; EC 3.4.22.61]
  casp8 (101268911): caspase 8, apoptosis-related cysteine peptidase [K04398; EC 3.4.22.61]
  110520142: caspase-8 isoform X1 [K04398; EC 3.4.22.61]
  110506335: FAS-associated death domain protein [K02373]
  fadd (110526221): protein FADD [K02373]
  110499420: uncharacterized protein LOC110499420 [K12806]
  110527955: protein kinase C delta type isoform X1 [K06068; EC 2.7.11.13]
  110528134: protein kinase C delta type [K06068; EC 2.7.11.13]
  prkcda (110494302): protein kinase C, delta a [K06068; EC 2.7.11.13]
  110494510: protein kinase C delta type [K06068; EC 2.7.11.13]
  100136262: TP53-binding protein 1 isoform X1 [K20915]
  110506150: TP53-binding protein 1 isoform X1 [K20915]
  rhoca (110527767): rho-related GTP-binding protein RhoA-D [K04513]
  110528412: transforming protein RhoA [K04513]
  110529252: rho-related GTP-binding protein RhoA-A [K04513]
  rhoa (100305156): Transforming protein RhoA [K04513]
  110492267: rho-related GTP-binding protein RhoA-C [K04513]
  110492312: rho-related GTP-binding protein RhoA-B [K04513]
  rhoab (110532093): rho-related GTP-binding protein RhoA-B [K04513]
  110532339: rho-related GTP-binding protein RhoA-C [K04513]
  110495121: serine/threonine-protein kinase N1 isoform X1 [K06071; EC 2.7.11.13]
  110538283: serine/threonine-protein kinase N1 isoform X2 [K06071; EC 2.7.11.13]
  110485853: serine/threonine-protein kinase N1 isoform X1 [K06071; EC 2.7.11.13]
  110486506: serine/threonine-protein kinase N1 isoform X1 [K06071; EC 2.7.11.13]
  110508219: serine/threonine-protein kinase N2 isoform X1 [K23691; EC 2.7.11.13]
  110530089: serine/threonine-protein kinase N2 isoform X1 [K23691; EC 2.7.11.13]
  zgc:153916 (110524885): serine/threonine-protein kinase N2 [K23691; EC 2.7.11.13]
  100136196: 14-3-3E1 protein [K06630]
  100136197: 14-3-3E2 protein [K06630]
  110503644: 14-3-3 protein epsilon isoform X1 [K06630]
  110537675: 14-3-3 protein epsilon isoform X2 [K06630]
  110501729: guanylate-binding protein 1-like isoform X1 [K20899]
  110501730: guanylate-binding protein 1 [K20899]
  110501731: guanylate-binding protein 1 [K20899]
  110501732: guanylate-binding protein 1 [K20899]
  110501733: guanylate-binding protein 1-like [K20899]
  110501949: guanylate-binding protein 1 [K20899]
  100136162: glycogen synthase kinase binding protein [K20899]
  110529748: guanylate-binding protein 1 [K20899]
  110527592: interferon receptor 1 [K05130]
  110520638: interferon receptor 2 [K05131]
  110501424: interferon receptor 2 [K05131]
  110521800: tyrosine-protein kinase JAK1 [K11217; EC 2.7.10.2]
  110509035: tyrosine-protein kinase JAK1 isoform X1 [K11217; EC 2.7.10.2]
  110530021: tyrosine-protein kinase JAK1 [K11217; EC 2.7.10.2]
  jak1 (110524729): tyrosine-protein kinase JAK1 [K11217; EC 2.7.10.2]
  110538425: non-receptor tyrosine-protein kinase TYK2 [K11219; EC 2.7.10.2]
  110486365: non-receptor tyrosine-protein kinase TYK2 isoform X2 [K11219; EC 2.7.10.2]
  stat1b (110501544): signal transducer and activator of transcription 1b isoform X1 [K11220]
  stat1-1 (100136755): signal transducer/activator of transcription [K11220]
  stat1-2 (100137016): signal transducer/activator of transcription [K11220]
  110520020: signal transducer and activator of transcription 1 [K11220]
  110527523: signal transducer and activator of transcription 1 [K11220]
  stat2 (110494323): signal transducer and activator of transcription 2 isoform X1 [K11221]
  irf9 (110535315): interferon regulatory factor 9 isoform X1 [K04693]
  110489699: interferon regulatory factor 9 [K04693]
  ticam1 (110521348): TIR domain-containing adapter molecule 1 [K05842]
  myd88 (100136123): myeloid differentiation primary response protein MyD88 [K04729]
  irak4 (110493646): interleukin-1 receptor-associated kinase 4 [K04733; EC 2.7.11.1]
  110504688: stimulator of interferon genes protein [K12654]
  110487764: stimulator of interferon genes protein-like [K12654]

Compounds on the reference map, across all species
ATP; Calcium cation; L-Homocysteine; Potassium cation; Nitric oxide; D-myo-Inositol 1,4,5-trisphosphate

Name of this pathway: NOD-like receptor signaling pathway - Oncorhynchus mykiss (rainbow trout)
KEGG pathway omy04621
Class: Organismal Systems > Immune system

Specific families of pattern recognition receptors are responsible for detecting various pathogens and generating innate immune responses. The intracellular NOD-like receptor (NLR) family contains more than 20 members in mammals and plays a pivotal role in the recognition of intracellular ligands. NOD1 and NOD2, two prototypic NLRs, sense the cytosolic presence of the bacterial peptidoglycan fragments that escaped from endosomal compartments, driving the activation of NF-{kappa}B and MAPK, cytokine production and apoptosis. On the other hand, a different set of NLRs induces caspase-1 activation through the assembly of multiprotein complexes called inflammasomes. The activated of caspase-1 regulates maturation of the pro-inflammatory cytokines IL-1B, IL-18 and drives pyroptosis.

Related pathways
  MAPK signaling pathway; Autophagy - animal; Toll-like receptor signaling pathway
